Subunit: ABCA8
Organism: Homo sapiens

Predicted complexes listed under this subunit:
- ABCA8, ABCA6 [hu.MAP3]
- ABCA8, ABCA6, ABCA10 [hu.MAP3]
- ABCA8, ABCA9, ABCA6, ABCA10 [hu.MAP3]
- ABCA8, CISD3, ABCA6, ABCA10 [hu.MAP3]